Organism: Rattus norvegicus (translated from human by orthology)

Regulation collected from pathway and interaction resources:
1. A0A0G2JSI8 regulates transcription of [this gene product] [HTRIdb; PMID 20610535]
2. Foxp3 regulates transcription of [this gene product] [HTRIdb; PMID 20554955]

Target: Hdgfl3
Identifier: Q923W4
Protein name: Hepatoma-derived growth factor-related protein 3